Isopentenyl diphosphate biosynthesis via DXP pathway in Friedmanniella luteola

Class: Isoprenoid biosynthesis. Proteins placed by automatic annotation (unreviewed entries).

Sub-pathway: isopentenyl diphosphate from 1-deoxy-D-xylulose 5-phosphate
Step 1 of 6: 1-deoxy-D-xylulose-5-phosphate reductoisomerase (EC 1.1.1.267). Genes: dxr (SAMN04488543_1219, A0A1H1Q387)
  2-C-methyl-D-erythritol 4-phosphate + NADP(+) = 1-deoxy-D-xylulose 5-phosphate + NADPH + H(+) [RHEA:13717]
Step 2 of 6: 2-C-methyl-D-erythritol 4-phosphate cytidylyltransferase (EC 2.7.7.60). Genes: ispD (SAMN04488543_2144, A0A1H1U1Q3)
  2-C-methyl-D-erythritol 4-phosphate + CTP + H(+) = 4-CDP-2-C-methyl-D-erythritol + diphosphate [RHEA:13429]
Step 3 of 6: 4-(cytidine 5'-diphospho)-2-C-methyl-D-erythritol kinase (EC 2.7.1.148). Genes: ispE (SAMN04488543_0744, A0A1H1MXU7)
  4-CDP-2-C-methyl-D-erythritol + ATP = 4-CDP-2-C-methyl-D-erythritol 2-phosphate + ADP + H(+) [RHEA:18437]
Step 4 of 6: 2-C-methyl-D-erythritol 2,4-cyclodiphosphate synthase (EC 4.6.1.12). Genes: ispF (SAMN04488543_0498, A0A1H1LZW0)
  4-CDP-2-C-methyl-D-erythritol 2-phosphate = 2-C-methyl-D-erythritol 2,4-cyclic diphosphate + CMP [RHEA:23864]
Step 5 of 6: (E)-4-hydroxy-3-methylbut-2-enyl-diphosphate synthase (flavodoxin) (EC 1.17.7.3). Genes: ispG (SAMN04488543_1222, A0A1H1Q2J8)
  (2E)-4-hydroxy-3-methylbut-2-enyl diphosphate + oxidized [flavodoxin] + H2O + 2 H(+) = 2-C-methyl-D-erythritol 2,4-cyclic diphosphate + reduced [flavodoxin] [RHEA:43604]
Step 6 of 6: 4-hydroxy-3-methylbut-2-enyl diphosphate reductase (EC 1.17.7.4). Genes: ispH (SAMN04488543_0830, A0A1H1NBR6)
  dimethylallyl diphosphate + 2 oxidized [2Fe-2S]-[ferredoxin] + H2O = (2E)-4-hydroxy-3-methylbut-2-enyl diphosphate + 2 reduced [2Fe-2S]-[ferredoxin] + 2 H(+) [RHEA:24825]
  isopentenyl diphosphate + 2 oxidized [2Fe-2S]-[ferredoxin] + H2O = (2E)-4-hydroxy-3-methylbut-2-enyl diphosphate + 2 reduced [2Fe-2S]-[ferredoxin] + 2 H(+) [RHEA:24488]
